DTDP-L-rhamnose biosynthesis in Legionella waltersii

Class: Carbohydrate biosynthesis. Proteins placed by automatic annotation (unreviewed entries).

Member: dTDP-4-dehydrorhamnose reductase (EC 1.1.1.133). Genes: Lwal_0213 (A0A0W1AN42)
  dTDP-beta-L-rhamnose + NADP(+) = dTDP-4-dehydro-beta-L-rhamnose + NADPH + H(+) [RHEA:21796]
